Metabolism of xenobiotics by cytochrome P450 in Hydra magnipapillata
Subsystem of Path2Models BMID000000142018, a genome-scale metabolic model of Hydra magnipapillata. It holds 27 reactions and 10 genes.
The model assigns no subsystems; reactions are grouped by the KEGG pathway of their KEGG reaction, so a group may be only a fragment of its pathway. Arrows are two-way because the pipeline did not curate directions.

1. 2-bromoacetaldehyde:glutathione S-(formylmethyl)transferase (MNXR60365_i), EC 2.5.1.18
   H(+) + bromide + S-(Formylmethyl)glutathione <-> glutathione + 2-Bromoacetaldehyde  (intracellular)
   Genes: 100202688 or 100203517 or 100204376 or 100211994 or 100214097
   KEGG R07116

2. 1,2-dibromoethane:glutathione ethylenetransferase (episulfonium-forming) (MNXR60364_i), EC 2.5.1.18
   2 H(+) + 2 bromide + Glutathione episulfonium ion <-> H(+) + glutathione + 1,2-dibromoethane  (intracellular)
   Genes: 100202688 or 100203517 or 100204376 or 100211994 or 100214097
   KEGG R07113

3. trichloroethene:glutathione S-(1,2-dichlorovinyl)transferase (MNXR42557_i), EC 2.5.1.18
   H(+) + Cl(-) + DCVG <-> trichloroethene + glutathione  (intracellular)
   Genes: 100202688 or 100203517 or 100204376 or 100211994 or 100214097
   KEGG R07100

4. 2,3-dihydro-2-S-glutathionyl-3-hydroxy bromobenzene glutathione-lyase (epoxide-forming) (MNXR42537_i), EC 2.5.1.18
   Bromobenzene-2,3-oxide + glutathione <-> 2,3-Dihydro-2-S-glutathionyl-3-hydroxy bromobenzene  (intracellular)
   Genes: 100202688 or 100203517 or 100204376 or 100211994 or 100214097
   KEGG R07070

5. 1,1-dichloroethylene-epoxide:glutathione S-(chloroepoxyethyl)transferase [2-(S-glutathionyl)acetyl-chloride-forming] (MNXR42551_i), EC 2.5.1.18
   H(+) + Cl(-) + 2-(S-Glutathionyl)acetyl chloride <-> glutathione + 1,1-Dichloroethylene epoxide  (intracellular)
   Genes: 100202688 or 100203517 or 100204376 or 100211994 or 100214097
   KEGG R07092

6. S-(2,2-dichloro-1-hydroxy)ethyl-glutathione 2,2-dichloroacetaldehyde-lyase (glutathione-forming) (MNXR42550_i), EC 2.5.1.18
   2,2-Dichloroacetaldehyde + glutathione <-> S-(2,2-Dichloro-1-hydroxy)ethyl glutathione  (intracellular)
   Genes: 100202688 or 100203517 or 100204376 or 100211994 or 100214097
   KEGG R07091

7. chloroacetyl-chloride:glutathione S-chloroacetyltransferase (MNXR42552_i), EC 2.5.1.18
   H(+) + Cl(-) + S-(2-Chloroacetyl)glutathione <-> Chloroacetyl chloride + glutathione  (intracellular)
   Genes: 100202688 or 100203517 or 100204376 or 100211994 or 100214097
   KEGG R07093

8. 2-(S-glutathionyl)acetyl-chloride:glutathione 2-(S-glutathionyl)acetyltransferase (MNXR44005_i), EC 2.5.1.18
   H(+) + Cl(-) + 2-(S-Glutathionyl)acetyl glutathione <-> glutathione + 2-(S-Glutathionyl)acetyl chloride  (intracellular)
   Genes: 100202688 or 100203517 or 100204376 or 100211994 or 100214097
   KEGG R07094

9. 3,4-dihydro-3-hydroxy-4-S-glutathionyl bromobenzene glutathione-lyase (epoxide-forming) (MNXR42536_i), EC 2.5.1.18
   Bromobenzene-3,4-oxide + glutathione <-> 3,4-Dihydro-3-hydroxy-4-S-glutathionyl bromobenzene  (intracellular)
   Genes: 100202688 or 100203517 or 100204376 or 100211994 or 100214097
   KEGG R07069

10. 1-nitro-7-glutathionyl-8-hydroxy-7,8-dihydronaphthalene glutathione-lyase (epoxide-forming) (MNXR42507_i), EC 2.5.1.18
   1-Nitronaphthalene-7,8-oxide + glutathione <-> 1-Nitro-7-glutathionyl-8-hydroxy-7,8-dihydronaphthalene  (intracellular)
   Genes: 100202688 or 100203517 or 100204376 or 100211994 or 100214097
   KEGG R07024

11. 1-nitro-7-hydroxy-8-glutathionyl-7,8-dihydronaphthalene glutathione-lyase (epoxide-forming) (MNXR42506_i), EC 2.5.1.18
   1-Nitronaphthalene-7,8-oxide + glutathione <-> 1-Nitro-7-hydroxy-8-glutathionyl-7,8-dihydronaphthalene  (intracellular)
   Genes: 100202688 or 100203517 or 100204376 or 100211994 or 100214097
   KEGG R07023

12. 1-nitro-5-hydroxy-6-glutathionyl-5,6-dihydronaphthalene glutathione-lyase (epoxide-forming) (MNXR42508_i), EC 2.5.1.18
   1-Nitronaphthalene-5,6-oxide + glutathione <-> 1-Nitro-5-hydroxy-6-glutathionyl-5,6-dihydronaphthalene  (intracellular)
   Genes: 100202688 or 100203517 or 100204376 or 100211994 or 100214097
   KEGG R07025

13. 1-nitro-5-glutathionyl-6-hydroxy-5,6-dihydronaphthalene glutathione-lyase (epoxide-forming) (MNXR42509_i), EC 2.5.1.18
   1-Nitronaphthalene-5,6-oxide + glutathione <-> 1-Nitro-5-glutathionyl-6-hydroxy-5,6-dihydronaphthalene  (intracellular)
   Genes: 100202688 or 100203517 or 100204376 or 100211994 or 100214097
   KEGG R07026

14. glutathione-S-transferase (MNXR61138_i), EC 2.5.1.18
   glutathione + aflatoxin B1 exo-8,9-epoxide <-> Aflatoxin B1exo-8,9-epoxide-GSH  (intracellular)
   Genes: 100202688 or 100203517 or 100204376 or 100211994 or 100214097
   KEGG R09409

15. 7,8-dihydro-7-hydroxy-8-S-glutathionyl-benzo[a]pyrene hydrolase (MNXR42544_i), EC 2.5.1.18
   H2O + 7,8-Dihydro-7-hydroxy-8-S-glutathionyl-benzo[a]pyrene <-> Benzo[a]pyrene-7,8-diol + glutathione  (intracellular)
   Genes: 100202688 or 100203517 or 100204376 or 100211994 or 100214097
   KEGG R07084

16. 4,5-dihydro-4-hydroxy-5-S-glutathionyl-benzo[a]pyrene glutathione-lyase (epoxide-forming) (MNXR42543_i), EC 2.5.1.18
   glutathione + Benzo[a]pyrene-4,5-oxide <-> 4,5-Dihydro-4-hydroxy-5-S-glutathionyl-benzo[a]pyrene  (intracellular)
   Genes: 100202688 or 100203517 or 100204376 or 100211994 or 100214097
   KEGG R07083

17. (1S)-hydroxy-(2S)-glutathionyl-1,2-dihydronaphthalene glutathione-lyase (epoxide-forming) (MNXR42496_i), EC 2.5.1.18
   (1S,2R)-Naphthalene 1,2-oxide + glutathione <-> (1S)-Hydroxy-(2S)-glutathionyl-1,2-dihydronaphthalene  (intracellular)
   Genes: 100202688 or 100203517 or 100204376 or 100211994 or 100214097
   KEGG R07004

18. (1R)-glutathionyl-(2R)-hydroxy-1,2-dihydronaphthalene glutathione-lyase (epoxide-forming) (MNXR42495_i), EC 2.5.1.18
   (1S,2R)-Naphthalene 1,2-oxide + glutathione <-> (1R)-Glutathionyl-(2R)-hydroxy-1,2-dihydronaphthalene  (intracellular)
   Genes: 100202688 or 100203517 or 100204376 or 100211994 or 100214097
   KEGG R07003

19. (1R)-hydroxy-(2R)-glutathionyl-1,2-dihydronaphthalene glutathione-lyase (epoxide-forming) (MNXR42494_i), EC 2.5.1.18
   (1R,2S)-naphthalene 1,2-oxide + glutathione <-> (1R)-Hydroxy-(2R)-glutathionyl-1,2-dihydronaphthalene  (intracellular)
   Genes: 100202688 or 100203517 or 100204376 or 100211994 or 100214097
   KEGG R07002

20. R09412 (MNXR18858_i)
   Aflatoxin B1 dialdehyde <-> 1,2,3,4-Tetrahydro-alpha,7-dihydroxy-beta-(hydroxymethyl)-9-methoxy-3,4-dioxocyclopenta[c][1]benzopyran-6-propanal  (intracellular)
   Genes: 100206173
   KEGG R09412

21. R09414 (MNXR18860_i)
   6-[2,3-Dihydroxy-1-(hydroxymethyl)propyl]-1,2-dihydro-7-hydroxy-9-methoxy-cyclopenta[c][1]benzopyran-3,4-dione <-> 1,2,3,4-Tetrahydro-alpha,7-dihydroxy-beta-(hydroxymethyl)-9-methoxy-3,4-dioxocyclopenta[c][1]benzopyran-6-propanal  (intracellular)
   Genes: 100206173
   KEGG R09414

22. R09413 (MNXR18859_i)
   Aflatoxin B1 dialdehyde <-> alpha-(1,2-Dihydroxyethyl)-1,2,3,4-tetrahydro-7-hydroxy-9-methoxy-3,4-dioxocyclopenta[c][1]benzopyran-6-acetaldehyde  (intracellular)
   Genes: 100206173
   KEGG R09413

23. R09415 (MNXR18861_i)
   6-[2,3-Dihydroxy-1-(hydroxymethyl)propyl]-1,2-dihydro-7-hydroxy-9-methoxy-cyclopenta[c][1]benzopyran-3,4-dione <-> alpha-(1,2-Dihydroxyethyl)-1,2,3,4-tetrahydro-7-hydroxy-9-methoxy-3,4-dioxocyclopenta[c][1]benzopyran-6-acetaldehyde  (intracellular)
   Genes: 100206173
   KEGG R09415

24. 1,2-Dihydronaphthalene-1,2-diol dehydrogenase (MNXR17070_i), EC 1.3.1.20
   H(+) + NADPH + naphthalene-1,2-diol <-> (1R,2S)-1,2-dihydronaphthalene-1,2-diol + NADP(+)  (intracellular)
   Genes: 100210586
   KEGG R07015

25. carbonyl reductase (MNXR12177_i), EC 1.1.1.146, 1.1.1.184, 1.3.1.20
   H(+) + 4-(N-nitrosomethylamino)-1-(3-pyridyl)butan-1-one + NADPH <-> 4-(Methylnitrosamino)-1-(3-pyridyl)-1-butanol + NADP(+)  (intracellular)
   Genes: 100200320
   KEGG R09420

26. Chloral:NAD(P)+ oxidoreductase (MNXR17152_i), EC 1.2.1.5
   H(+) + H(+) + NADH(2-) + trichloroacetate <-> chloral hydrate + NAD(+)  (intracellular)
   Genes: 100208414
   KEGG R07104

27. trichloroethanol:NAD+ oxidoreductase (MNXR17153_i), EC 1.1.1.1
   H2O + 2,2,2-trichloroethanol + NAD(+) <-> H(+) + NADH(2-) + chloral hydrate  (intracellular)
   Genes: 100199970
   KEGG R07105

Genes: 100202688, 100203517, 100204376, 100211994, 100214097, 100208414, 100199970, 100206173, 100210586, 100200320